AMP biosynthesis via salvage pathway in Neobacillus massiliamazoniensis

Class: Purine metabolism. Proteins placed by automatic annotation (unreviewed entries).

Sub-pathway: AMP from ADP
Step 1 of 1: adenylate kinase (EC 2.7.4.3). Genes: adk (BN000_05387, A0A0U1P5J0)
  AMP + ATP = 2 ADP [RHEA:12973]

Sub-pathway: AMP from adenine
Step 1 of 1: adenine phosphoribosyltransferase (EC 2.4.2.7). Genes: apt (BN000_04268, A0A0U1P218)
  AMP + diphosphate = 5-phospho-alpha-D-ribose 1-diphosphate + adenine [RHEA:16609]
